Polypeptide chain elongation in Desulfovibrio porci

Class: Protein biosynthesis. Proteins placed by automatic annotation (unreviewed entries).

Other members. Genes: efp (FYJ44_06445, A0A6L5XKJ2)
